Pyridoxal 5'-phosphate salvage in Polynucleobacter duraquae

Class: Cofactor metabolism. Proteins placed by automatic annotation (unreviewed entries).

Sub-pathway: pyridoxal 5'-phosphate from pyridoxine 5'-phosphate
Step 1 of 1: pyridoxal 5'-phosphate synthase (EC 1.4.3.5). Genes: pdxH (CL55_00005710, A0A0E3V027)
  pyridoxine 5'-phosphate + O2 = pyridoxal 5'-phosphate + H2O2 [RHEA:15149]
  pyridoxamine 5'-phosphate + O2 + H2O = pyridoxal 5'-phosphate + H2O2 + NH4(+) [RHEA:15817]
